Protein ubiquitination in Struthidea cinerea

Class: Protein modification. Proteins placed by automatic annotation (unreviewed entries).

Member: non-specific serine/threonine protein kinase (EC 2.7.11.1). Genes: Dcaf1 (STRCIN_R09914, A0A7K8FYB9)
  L-seryl-[protein] + ATP = O-phospho-L-seryl-[protein] + ADP + H(+) [RHEA:17989]
  L-threonyl-[protein] + ATP = O-phospho-L-threonyl-[protein] + ADP + H(+) [RHEA:46608]
Other members. Genes: Asb16 (STRCIN_R15167, A0A7K8EVR6), Spsb3 (STRCIN_R02373, A0A7K8EVT2), Ubac1 (STRCIN_R05681, A0A7K8EWI7), Mylip (STRCIN_R13405, A0A7K8EWX5), Dtx4 (STRCIN_R03921, A0A7K8EWX9), Hecw1 (STRCIN_R14343, A0A7K8EX83), Anapc5 (STRCIN_R04567, A0A7K8EXR9), Nedd4l (STRCIN_R08854, A0A7K8EYL7), Crbn (STRCIN_R13869, A0A7K8EYM2), Spsb1 (STRCIN_R03310, A0A7K8EYV1), Klhl17 (STRCIN_R10991, A0A7K8EYV9), Ube4b (STRCIN_R03303, A0A7K8EYW3), Kctd21 (STRCIN_R08415, A0A7K8EYZ2), Asb7 (STRCIN_R11100, A0A7K8EZB5), Hectd1 (STRCIN_R06823, A0A7K8F0P5), Fbxo31 (STRCIN_R06549, A0A7K8F100), Siah1 (STRCIN_R01669, A0A7K8F1H7), Cul1 (STRCIN_R08801, A0A7K8F1R7), Znrf3 (STRCIN_R05725, A0A7K8F1Y8), Klhl15 (STRCIN_R04033, A0A7K8F207), Socs6 (STRCIN_R04232, A0A7K8F2A2), Rad18 (STRCIN_R09645, A0A7K8F3J6), Rnf166 (STRCIN_R12878, A0A7K8F471), Ubr1 (STRCIN_R01545, A0A7K8F4G2), Socs5 (STRCIN_R12444, A0A7K8F570), Rnf20 (STRCIN_R01373, A0A7K8F5H2), Asb3 (STRCIN_R09773, A0A7K8F6U0), Cbll1 (STRCIN_R09397, A0A7K8F6X9), Ltn1_1 (STRCIN_R09973, A0A7K8F729), Ddb1 (STRCIN_R09852, A0A7K8F775), Fbxo25 (STRCIN_R05405, A0A7K8F7A6), Ltn1_0 (STRCIN_R09972, A0A7K8F7C0), Prpf19 (STRCIN_R09850, A0A7K8F7F2), Ube4a (STRCIN_R01719, A0A7K8F7U6), Asb12 (STRCIN_R06387, A0A7K8F870), Socs3 (STRCIN_R03188, A0A7K8F938), Tulp4 (STRCIN_R07582, A0A7K8F941), Asb10 (STRCIN_R06426, A0A7K8F9R8), Sh3rf3 (STRCIN_R09210, A0A7K8F9V8), Cul4a (STRCIN_R13982, A0A7K8F9X0), Cul2 (STRCIN_R02567, A0A7K8F9X1), Rnf43 (STRCIN_R07911, A0A7K8FAF3), Nedd4 (STRCIN_R00470, A0A7K8FAL7), Rnf182_0 (STRCIN_R13060, A0A7K8FAV8), Asb11 (STRCIN_R08137, A0A7K8FBX1), Asb9 (STRCIN_R08131, A0A7K8FCD5), Asb8 (STRCIN_R02741, A0A7K8FCP2), Siah2 (STRCIN_R13724, A0A7K8FCP3), Tiparp (STRCIN_R10714, A0A7K8FCT9), Socs7 (STRCIN_R01477, A0A7K8FD68), Fbxo32 (STRCIN_R14693, A0A7K8FDI5), Itch (STRCIN_R08586, A0A7K8FDP1), Dtx3l_1 (STRCIN_R03447, A0A7K8FE36), Dtx3 (STRCIN_R15131, A0A7K8FE90), Dtx3l_0 (STRCIN_R12077, A0A7K8FEW5), Rnf185 (STRCIN_R03131, A0A7K8FF14), Klhl22 (STRCIN_R03145, A0A7K8FF83), Ubr2 (STRCIN_R00633, A0A7K8FFC5), Socs1_1 (STRCIN_R02009, A0A7K8FGC5), Dcaf13 (STRCIN_R03550, A0A7K8FGI9), Rnf146 (STRCIN_R02196, A0A7K8FGY8), Rnf114 (STRCIN_R11339, A0A7K8FHG7), Cbl (STRCIN_R05018, A0A7K8FHT1), Fbxo43 (STRCIN_R13953, A0A7K8FHV9), Dnah12_0 (STRCIN_R09729, A0A7K8FI90), Asb6 (STRCIN_R00531, A0A7K8FIA7), Uba6 (STRCIN_R12370, A0A7K8FJ72), Asb5 (STRCIN_R04954, A0A7K8FJB6), Spsb4 (STRCIN_R03091, A0A7K8FJF1), Klhl3 (STRCIN_R04481, A0A7K8FJM5), Siah3 (STRCIN_R14571, A0A7K8FJS9), Asb18 (STRCIN_R10300, A0A7K8FK29), Cul3 (STRCIN_R03074, A0A7K8FKD7), Trip12 (STRCIN_R03072, A0A7K8FKV3), Asb2 (STRCIN_R04531, A0A7K8FLH1), Rnf138 (STRCIN_R13167, A0A7K8FMJ9), Wsb1 (STRCIN_R09885, A0A7K8FMU6), Mib1 (STRCIN_R06385, A0A7K8FN22), Dtx2 (STRCIN_R11216, A0A7K8FN73), March11 (STRCIN_R05618, A0A7K8FND6), Cul4b (STRCIN_R12613, A0A7K8FNR6), Klhl25 (STRCIN_R01918, A0A7K8FNY7), Klhl36 (STRCIN_R09081, A0A7K8FP96), Wsb2 (STRCIN_R04354, A0A7K8FPJ4), Uhrf1 (STRCIN_R01228, A0A7K8FPN3), Sh3rf1 (STRCIN_R08692, A0A7K8FPQ2), March4 (STRCIN_R06819, A0A7K8FQ00), Mkrn1_1 (STRCIN_R06444, A0A7K8FQD5), Smurf1 (STRCIN_R10598, A0A7K8FRU2), Spop (STRCIN_R05409, A0A7K8FRX3), Cish (STRCIN_R04993, A0A7K8FS79), Prkn (STRCIN_R12706, A0A7K8FS82), Asb4 (STRCIN_R06337, A0A7K8FSN1), Traf6 (STRCIN_R11431, A0A7K8FSN3), Anapc2 (STRCIN_R09891, A0A7K8FSV9), Fbxo5 (STRCIN_R00852, A0A7K8FUR2), Anapc16 (STRCIN_R11407, A0A7K8FVI4), Rnf2 (STRCIN_R11811, A0A7K8FVR3), Rnf152 (STRCIN_R05366, A0A7K8FVT6), Socs4 (STRCIN_R11057, A0A7K8FVU1), Smurf2 (STRCIN_R12308, A0A7K8FWB5), Uhrf2 (STRCIN_R10340, A0A7K8FWN6), Rnf182_1 (STRCIN_R09961, A0A7K8FXH2), Asb1 (STRCIN_R11896, A0A7K8FYC1), Neurl2 (STRCIN_R14782, A0A7K8FZQ4), Klhl21 (STRCIN_R10996, A0A7K8G163)
